PHAs Metabolism in Pseudacidovorax intermedius NS331
Subsystem of EMBL GEMs Pseudacidovorax intermedius NS331, a genome-scale metabolic model of Pseudacidovorax intermedius NS331. It holds 24 reactions and 3 genes.
The model file names no subsystems; reactions are grouped by the subsystem or pathway that their identifiers have in BiGG, VMH, KEGG or MetaCyc, so a group may be only a fragment of its pathway.

1. 3 Hydroxyacyl ACPCoA Transacylase
   (R)-3-Hydroxydecanoyl-[acyl-carrier protein] + Coenzyme A <=> Acyl carrier protein + (R)-Hydroxydecanoyl-CoA  (cytosol)

2. 3 Hydroxyacyl ACPCoA Transacylase
   (R)-3-Hydroxydodecanoyl-[acyl-carrier protein] + Coenzyme A <=> Acyl carrier protein + (R)-3-Hydroxydodecanoyl-CoA  (cytosol)

3. 3 Hydroxyacyl ACPCoA Transacylase
   (R)-3-Hydroxytetradecanoyl-[acyl-carrier protein] + Coenzyme A <=> Acyl carrier protein + (R)-3-hydroxytetradecanoyl-coa  (cytosol)

4. 3 Hydroxyacyl ACPCoA Transacylase
   (R)-3-Hydroxyhexanoyl-[acyl-carrier protein] + Coenzyme A <=> Acyl carrier protein + (R)-Hydroxyhexanoyl-CoA  (cytosol)

5. 3 Hydroxyacyl ACPCoA Transacylase
   (R)-3-Hydroxyoctanoyl-[acyl-carrier protein] + Coenzyme A <=> Acyl carrier protein + (R)-Hydroxyoctanoyl-CoA  (cytosol)

6. PHAPC80
   (R)-Hydroxyoctanoyl-CoA + Medium-chain length Polyhydroxyalkanoate growing. => Coenzyme A + C8:0-Medium-chain length Polyhydroxyalkanoate.  (cytosol)
   Genes: WP_058641654.1

7. DPHAPC80
   Coenzyme A + C8:0-Medium-chain length Polyhydroxyalkanoate. => (R)-Hydroxyoctanoyl-CoA + Medium-chain length Polyhydroxyalkanoate growing.  (cytosol)
   Genes: WP_058644139.1

8. 3R  3 Hydroxyacyl CoANADP oxidoreductase, EC 1.1.1.36
   3-Oxooctanoyl-CoA + H+ + Nicotinamide adenine dinucleotide phosphate - reduced <=> Nicotinamide adenine dinucleotide phosphate + (R)-Hydroxyoctanoyl-CoA  (cytosol)
   Genes: WP_058642408.1

9. PHAPC100
   (R)-Hydroxydecanoyl-CoA + Medium-chain length Polyhydroxyalkanoate growing. => Coenzyme A + C10:0-Medium-chain length Polyhydroxyalkanoate.  (cytosol)
   Genes: WP_058641654.1

10. DPHAPC100
   Coenzyme A + C10:0-Medium-chain length Polyhydroxyalkanoate. => (R)-Hydroxydecanoyl-CoA + Medium-chain length Polyhydroxyalkanoate growing.  (cytosol)
   Genes: WP_058644139.1

11. 3R  3 Hydroxyacyl CoANADP oxidoreductase, EC 1.1.1.36
   3-Oxodecanoyl-CoA + H+ + Nicotinamide adenine dinucleotide phosphate - reduced <=> Nicotinamide adenine dinucleotide phosphate + (R)-Hydroxydecanoyl-CoA  (cytosol)
   Genes: WP_058642408.1

12. PHAPC120
   (R)-3-Hydroxydodecanoyl-CoA + Medium-chain length Polyhydroxyalkanoate growing. => Coenzyme A + C12:0-Medium-chain length Polyhydroxyalkanoate.  (cytosol)
   Genes: WP_058641654.1

13. DPHAPC120
   Coenzyme A + C12:0-Medium-chain length Polyhydroxyalkanoate. => (R)-3-Hydroxydodecanoyl-CoA + Medium-chain length Polyhydroxyalkanoate growing.  (cytosol)
   Genes: WP_058644139.1

14. R  Hydroxyacyl CoANADP oxidoreductase
   3-Oxododecanoyl-CoA + H+ + Nicotinamide adenine dinucleotide phosphate - reduced <=> Nicotinamide adenine dinucleotide phosphate + (R)-3-Hydroxydodecanoyl-CoA  (cytosol)
   Genes: WP_058642408.1

15. PHAPC121
   (R)-Hydroxydodecanoyl-5-en-CoA + Medium-chain length Polyhydroxyalkanoate growing. => Coenzyme A + C12:1-Medium-chain length Polyhydroxyalkanoate.  (cytosol)
   Genes: WP_058641654.1

16. DPHAPC121
   Coenzyme A + C12:1-Medium-chain length Polyhydroxyalkanoate. => (R)-Hydroxydodecanoyl-5-en-CoA + Medium-chain length Polyhydroxyalkanoate growing.  (cytosol)
   Genes: WP_058644139.1

17. PHAPC140
   (R)-3-hydroxytetradecanoyl-coa + Medium-chain length Polyhydroxyalkanoate growing. => Coenzyme A + C14:0-Medium-chain length Polyhydroxyalkanoate.  (cytosol)
   Genes: WP_058641654.1

18. DPHAPC140
   Coenzyme A + C14:0-Medium-chain length Polyhydroxyalkanoate. => (R)-3-hydroxytetradecanoyl-coa + Medium-chain length Polyhydroxyalkanoate growing.  (cytosol)
   Genes: WP_058644139.1

19. 3R  3 Hydroxyacyl CoANADP oxidoreductase, EC 1.1.1.36
   3-Oxotetradecanoyl-CoA + H+ + Nicotinamide adenine dinucleotide phosphate - reduced <=> Nicotinamide adenine dinucleotide phosphate + (R)-3-hydroxytetradecanoyl-coa  (cytosol)
   Genes: WP_058642408.1

20. PHAPC141
   (R)-3-hydroxy-cis-myristol-7-eoyl-CoA + Medium-chain length Polyhydroxyalkanoate growing. => Coenzyme A + C14:1-Medium-chain length Polyhydroxyalkanoate.  (cytosol)
   Genes: WP_058641654.1

21. DPHAPC141
   Coenzyme A + C14:1-Medium-chain length Polyhydroxyalkanoate. => (R)-3-hydroxy-cis-myristol-7-eoyl-CoA + Medium-chain length Polyhydroxyalkanoate growing.  (cytosol)
   Genes: WP_058644139.1

22. PHAPC60
   (R)-Hydroxyhexanoyl-CoA + Medium-chain length Polyhydroxyalkanoate growing. => Coenzyme A + C6:0-Medium-chain length Polyhydroxyalkanoate  (cytosol)
   Genes: WP_058641654.1

23. DPHAPC60
   Coenzyme A + C6:0-Medium-chain length Polyhydroxyalkanoate => (R)-Hydroxyhexanoyl-CoA + Medium-chain length Polyhydroxyalkanoate growing.  (cytosol)
   Genes: WP_058644139.1

24. 3R  3 Hydroxyacyl CoANADP oxidoreductase, EC 1.1.1.36
   3-Oxohexanoyl-CoA + H+ + Nicotinamide adenine dinucleotide phosphate - reduced <=> Nicotinamide adenine dinucleotide phosphate + (R)-Hydroxyhexanoyl-CoA  (cytosol)
   Genes: WP_058642408.1

Genes: WP_058644139.1, WP_058641654.1, WP_058642408.1